RNA biosynthesis > RNA polymerase II-dependent transcription > RNA polymerase-II assembly and nuclear import > nuclear import factor (GPN3)
Lotus japonicus, MapMan bin assignment (PLAZA 5.0)

Identifier: 15.3.1.5
Parent bin: RNA biosynthesis > RNA polymerase II-dependent transcription > RNA polymerase-II assembly and nuclear import

Genes assigned to this bin (1):
- Lj6g0014346
